CTP biosynthesis via salvage pathway in Flavobacterium gillisiae

Class: Pyrimidine metabolism. Proteins placed by automatic annotation (unreviewed entries).

Sub-pathway: CTP from cytidine
Step 1 of 3: uridine/cytidine kinase (EC 2.7.1.48). Genes: SAMN05443667_101577 (A0A1H3XLW2)
  cytidine + ATP = CMP + ADP + H(+) [RHEA:24674]
  uridine + ATP = UMP + ADP + H(+) [RHEA:16825]
